N(7)-methylguanine-tRNA biosynthesis in Streptomyces morookaense

Class: tRNA modification. Proteins placed by automatic annotation (unreviewed entries).

Member: tRNA (guanine(46)-N(7))-methyltransferase (EC 2.1.1.33). Genes: trmB (HG542_27820, A0A7Y7E9V7)
  guanosine(46) in tRNA + S-adenosyl-L-methionine = N(7)-methylguanosine(46) in tRNA + S-adenosyl-L-homocysteine [RHEA:42708]
